Cell wall organisation > pectin > rhamnogalacturonan I > modification and degradation > alpha-L-arabinofuranosidase activities
Amborella trichopoda, MapMan bin assignment (PLAZA 5.0)

Identifier: 21.3.2.2.4
Parent bin: Cell wall organisation > pectin > rhamnogalacturonan I > modification and degradation
Child terms with annotated genes: Cell wall organisation > pectin > rhamnogalacturonan I > modification and degradation > alpha-L-arabinofuranosidase activities > bifunctional alpha-L-arabinofuranosidase and beta-D-xylosidase (ASD) (1); Cell wall organisation > pectin > rhamnogalacturonan I > modification and degradation > alpha-L-arabinofuranosidase activities > bifunctional alpha-L-arabinofuranosidase and beta-D-xylosidase (BXL) (9)

Cell wall organisation > pectin > rhamnogalacturonan I > modification and degradation > alpha-L-arabinofuranosidase activities > bifunctional alpha-L-arabinofuranosidase and beta-D-xylosidase (ASD) (1):
ATR1096G009

Cell wall organisation > pectin > rhamnogalacturonan I > modification and degradation > alpha-L-arabinofuranosidase activities > bifunctional alpha-L-arabinofuranosidase and beta-D-xylosidase (BXL) (9):
- ATR0564G370
- ATR0144G023
- ATR0564G288
- ATR0737G063
- ATR0109G009
- ATR0796G150
- ATR0737G025
- ATR0796G274
- ATR0706G240
